Cationic antimicrobial peptide (CAMP) resistance - Acetobacter sp. JWB
KEGG pathway acet01503
Organism: Acetobacter sp. JWB (Prokaryotes > Bacteria > Alphaproteobacteria > Acetobacter)
Projected from a reference pathway through KEGG orthologs, so not all of it need apply to this organism.
Class: Human Diseases > Drug resistance: antimicrobial

Interactions and regulation (reference wiring, genes placed by orthology):
- Key: -> activation, -| inhibition, => induced expression, =| repressed expression, --- binding, -+- dissociation, ..> indirect effect, -/- lost interaction, ... state change.
- DS739_00780 [acrA]/DS739_08090 [acrA] --- DS739_00785 [acrB]
- the complex of DS739_00780 [acrA]/DS739_08090 [acrA] + DS739_00785 [acrB] --- DS739_06450 [tolC]
- DS739_03515 [lpxA] -> KDO2-lipid A

Genes:
- DS739_10110: N-acetylmuramoyl-L-alanine amidase [K01448; EC 3.5.1.28]
- DS739_12090: DegQ family serine endoprotease [K04771; EC 3.4.21.107]
- DS739_03825: PDZ domain-containing protein [K04771; EC 3.4.21.107]
- DS739_12490: Do family serine endopeptidase [K04771; EC 3.4.21.107]
- DS739_00780: efflux RND transporter periplasmic adaptor subunit [K03585]
- DS739_08090: efflux RND transporter periplasmic adaptor subunit [K03585]
- DS739_00785: multidrug efflux RND transporter permease subunit [K18138]
- DS739_06450: secretion protein [K12340]
- DS739_03515: acyl-ACP--UDP-N-acetylglucosamine O-acyltransferase [K00677; EC 2.3.1.129]
- DS739_04155: lysylphosphatidylglycerol synthetase family protein [K14205; EC 2.3.2.3]
